Exchange and demand reactions in Spiroplasma cantharicola CC 1
Subsystem of EMBL GEMs Spiroplasma cantharicola CC 1, a genome-scale metabolic model of Spiroplasma cantharicola CC 1. It holds 99 reactions.

Boundary reactions, extracellular space, both ways: D-Glucose; H2O; H+; 2 Hydroxymethyl phenol; L-Leucine; 4-Aminobenzoate; L-Alanine; Chloride; L-Arabinose; L Arabinitol; 4-Aminobutanoate; Acetaldehyde; N-Acetyl-D-glucosamine; Phosphate; Riboflavin; Ammonium; Aminoimidazole-riboside; L-Glutamine; Glycine; L-Serine; L-Threonine; L-Arginine; AMP; Fe3+; Arbutin; L-Lysine; Ornithine; L-Aspartate; L-Phenylalanine; Potassium; Cellobiose; Methanol; Alpha Methyl D glucoside; Beta Methylglucoside; Butyrate (n-C4:0); Benzoate; Calcium; Magnesium; Mn2+; Co2+; Zinc; Succinate; CO2; Coenzyme A; Cu2+; O2; L-Cystathionine; L-Glutamate; Deoxycytidine; Deoxyribose; D-Serine; Ethanolamine; Formaldehyde; Fe2+; Folate; D-Fructose; Fumarate; Sn-Glycero-3-phosphoethanolamine; D-Glucosamine; Reduced glutathione; D-Gluconate; D-Glyceraldehyde; Glycerol; GMP; Hydrogen sulfide; Protoheme; L-Histidine; 4-Hydroxyphenylacetate; Hydroquinone; L-Isoleucine; Lactose; L-Lactate; D-Mannose 1-phosphate; D-Mannose 6-phosphate; D-Mannose; Melibiose; L-Methionine; Undecaprenyl-diphospho-N-acetylmuramoyl-(N-acetylglucosamine)-L-ala-D-glu-meso-2,6-diaminopimeloyl-D-ala-D-ala; NMN; N Ribosylnicotinamide C11H15N2O5; Phthiocerol dimycocerosate A (Mtb); (R)-Pantothenate; L-Prolinylglycine; Putrescine; Pyruvate; Sulfate; L-Tryptophan; L-Tyrosine; L-Valine; Raffinose; Urea; D-Ribose; Salicin; Sucrose; Thiamin; Thymine; Trehalose; Uracil.

Boundary reactions, cytosol, leaves the system: Heme O.